Enzyme: Gtf2f1
Organism: Mus musculus (translated from human by orthology)
Modification: phosphorylation
Protein name: General transcription factor IIF subunit 1

Substrates and sites (the sources may list a subunit or partner of the modifying enzyme):
Gtf2f1: Ser385 [HPRD, PhosphoSite, RLIMS-P, SIGNOR, phosphoELM; PMID 10428810]; Thr389 [HPRD, PhosphoSite, SIGNOR, phosphoELM; PMID 10428810]
Rarg: Ser66 [PhosphoSite]; Ser68 [PhosphoSite]; Ser77 [PhosphoSite]; Ser79 [PhosphoSite]